AMP biosynthesis via salvage pathway in Kitasatospora xanthocidica

Class: Purine metabolism. Proteins placed by automatic annotation (unreviewed entries).

Sub-pathway: AMP from ADP
Step 1 of 1: adenylate kinase (EC 2.7.4.3). Genes: adk (DR950_21990, A0A372ZXD7)
  AMP + ATP = 2 ADP [RHEA:12973]

Sub-pathway: AMP from adenine
Step 1 of 1: adenine phosphoribosyltransferase (EC 2.4.2.7). Genes: apt (DR950_37245, A0A372ZJD6), apt (DR950_13405, A0A372ZTB2)
  AMP + diphosphate = 5-phospho-alpha-D-ribose 1-diphosphate + adenine [RHEA:16609]
